L-proline biosynthesis in Slackia faecicanis

Class: Amino-acid biosynthesis. Proteins placed by automatic annotation (unreviewed entries).

Sub-pathway: L-glutamate 5-semialdehyde from L-glutamate
Step 1 of 2: glutamate 5-kinase (EC 2.7.2.11). Genes: proB (DMP07_00300, A0A3N0AH03)
  L-glutamate + ATP = L-glutamyl 5-phosphate + ADP [RHEA:14877]
Step 2 of 2: glutamate-5-semialdehyde dehydrogenase (EC 1.2.1.41). Genes: proA (DMP07_00305, A0A3N0AGQ6)
  L-glutamate 5-semialdehyde + phosphate + NADP(+) = L-glutamyl 5-phosphate + NADPH + H(+) [RHEA:19541]

Sub-pathway: L-proline from L-glutamate 5-semialdehyde
Step 1 of 1: pyrroline-5-carboxylate reductase (EC 1.5.1.2). Genes: proC (DMP07_02850, A0A3N0AFH5)
  L-proline + NAD(+) = (S)-1-pyrroline-5-carboxylate + NADH + 2 H(+) [RHEA:14105]
  L-proline + NADP(+) = (S)-1-pyrroline-5-carboxylate + NADPH + 2 H(+) [RHEA:14109]
